Protein neddylation in Trichomalopsis sarcophagae

Class: Protein modification. Proteins placed by automatic annotation (unreviewed entries).

Other members. Genes: TSAR_007106 (A0A232EX13), TSAR_004454 (A0A232FA34)
